A KEGG organism pathway
Organism: Methanothermobacter wolfeii (Prokaryotes > Archaea > Methanobacteriota > Methanothermobacter)
Genes are placed on KEGG's reference pathway by orthology. The organism may not use every step.

Genes:
rps2 (MWSIV6_0498): 30S ribosomal protein S2 [K02967]
rps3 (MWSIV6_0461): 30S ribosomal protein S3 {ECO:0000255|HAMAP-Rule:MF_01309} [K02982]
rps4 (MWSIV6_0489): 30S ribosomal protein S4 {ECO:0000255|HAMAP-Rule:MF_01306} [K02986]
rps5 (MWSIV6_0476): 30S ribosomal protein S5 {ECO:0000255|HAMAP-Rule:MF_01307} [K02988]
rps7 (MWSIV6_1442): 30S ribosomal protein S7 {ECO:0000255|HAMAP-Rule:MF_00480} [K02992]
rps8 (MWSIV6_0471): 30S ribosomal protein S8 {ECO:0000255|HAMAP-Rule:MF_01302} [K02994]
rpl13-2 (MWSIV6_0494): Fused L13/S9 ribosomal protein [K02996]
rps10 (MWSIV6_1445): 30S ribosomal protein S10 {ECO:0000255|HAMAP-Rule:MF_00508} [K02946]
rps11 (MWSIV6_0490): 30S ribosomal protein S11 {ECO:0000255|HAMAP-Rule:MF_01310} [K02948]
rps12 (MWSIV6_1441): 30S ribosomal protein S12 {ECO:0000255|HAMAP-Rule:MF_00403} [K02950]
rps13 (MWSIV6_0488): 30S ribosomal protein S13 {ECO:0000255|HAMAP-Rule:MF_01315} [K02952]
rps14 (MWSIV6_0470): 30S ribosomal protein S14 type Z {ECO:0000255|HAMAP-Rule:MF_01364} [K02954]
rps15 (MWSIV6_1801): 30S ribosomal protein S15 {ECO:0000255|HAMAP-Rule:MF_01343} [K02956]
rps17p (MWSIV6_0465): 30S ribosomal protein S17P {ECO:0000255|HAMAP-Rule:MF_01345} [K02961]
rps19 (MWSIV6_0459): 30S ribosomal protein S19 [K02965]
rps3A (MWSIV6_0137): 30S ribosomal protein S3Ae [K02984]
rps4e (MWSIV6_0468): 30S ribosomal protein S4e [K02987]
rps6e (MWSIV6_0676): 30S ribosomal protein S6e {ECO:0000255|HAMAP-Rule:MF_00512} [K02991]
rps8e (MWSIV6_0618): 30S ribosomal protein S8e [K02995]
rps17e (MWSIV6_1180): 30S ribosomal protein S17e {ECO:0000255|HAMAP-Rule:MF_00511} [K02962]
rps19e (MWSIV6_0162): 30S ribosomal protein S19e [K02966]
rps24e (MWSIV6_0683): 30S ribosomal protein S24e {ECO:0000255|HAMAP-Rule:MF_00545} [K02974]
rps27e (MWSIV6_1698): 30S ribosomal protein S27e [K02978]
rps27ae (MWSIV6_0684): 30S ribosomal protein S27ae {ECO:0000255|HAMAP-Rule:MF_00777} [K02977]
rps28e (MWSIV6_0672): 30S ribosomal protein S28e [K02979]
rpl1 (MWSIV6_0218): 50S ribosomal protein L1 [K02863]
rpl2 (MWSIV6_0458): 50S ribosomal protein L2 {ECO:0000255|HAMAP-Rule:MF_01320} [K02886]
rpl3 (MWSIV6_0455): 50S ribosomal protein L3 {ECO:0000255|HAMAP-Rule:MF_01325} [K02906]
rpl5 (MWSIV6_0469): 50S ribosomal protein L5 {ECO:0000255|HAMAP-Rule:MF_01333} [K02931]
rpl6 (MWSIV6_0472): 50S ribosomal protein L6 {ECO:0000255|HAMAP-Rule:MF_01365} [K02933]
rpl10 (MWSIV6_0219): 50S ribosomal protein L10 [K02864]
rplK (MWSIV6_0217): 50S ribosomal protein L11 [K02867]
rpl12 (MWSIV6_0220): 50S ribosomal protein L12 [K02869]
rpl13-1 (MWSIV6_0493): Fused L13/S9 ribosomal protein [K02871]
rpl14 (MWSIV6_0466): 50S ribosomal protein L14 {ECO:0000255|HAMAP-Rule:MF_01367} [K02874]
rpl15 (MWSIV6_0478): 50S ribosomal protein L15 {ECO:0000255|HAMAP-Rule:MF_01341} [K02876]
rpl18 (MWSIV6_0475): 50S ribosomal protein L18 {ECO:0000255|HAMAP-Rule:MF_01337} [K02881]
rpl22 (MWSIV6_0460): 50S ribosomal protein L22 {ECO:0000255|HAMAP-Rule:MF_01331} [K02890]
rpl23p (MWSIV6_0457): 50S ribosomal protein L23P {ECO:0000255|HAMAP-Rule:MF_01369} [K02892]
rpl24p (MWSIV6_0467): 50S ribosomal protein L24P {ECO:0000255|HAMAP-Rule:MF_01326} [K02895]
rpl29p (MWSIV6_0462): 50S ribosomal protein L29P [K02904]
rpl30p (MWSIV6_0477): 50S ribosomal protein L30P {ECO:0000255|HAMAP-Rule:MF_01371} [K02907]
rpl4 (MWSIV6_0456): 50S ribosomal protein L4 {ECO:0000255|HAMAP-Rule:MF_01328} [K02930]
rpl7ae (MWSIV6_0671): 50S ribosomal protein L7Ae {ECO:0000255|HAMAP-Rule:MF_00326} [K02936]
rpl10e (MWSIV6_1510): 50S ribosomal protein L10e {ECO:0000255|HAMAP-Rule:MF_00448} [K02866]
rpl14e (MWSIV6_0484): 50S ribosomal protein L14e {ECO:0000255|HAMAP-Rule:MF_00721} [K02875]
rpl15e (MWSIV6_1066): 50S ribosomal protein L15e [K02877]
rpl18e (MWSIV6_0492): 50S ribosomal protein L18e {ECO:0000255|HAMAP-Rule:MF_00329} [K02883]
rpl19e (MWSIV6_0474): 50S ribosomal protein L19e {ECO:0000255|HAMAP-Rule:MF_01475} [K02885]
rpl21e (MWSIV6_1712): 50S ribosomal protein L21e [K02889]
rpl24e (MWSIV6_0673): 50S ribosomal protein L24e {ECO:0000255|HAMAP-Rule:MF_00773} [K02896]
rpl30e (MWSIV6_1439): 50S ribosomal protein L30e [K02908]
rpl31e (MWSIV6_0158): 50S ribosomal protein L31e [K02910]
rpl32e (MWSIV6_0473): 50S ribosomal protein L32e [K02912]
rpl34e (MWSIV6_0482): 50S ribosomal protein L34e [K02915]
rpl37e (MWSIV6_1020): 50S ribosomal protein L37e [K02922]
rpl37ae (MWSIV6_1057): 50S ribosomal protein L37Ae {ECO:0000255|HAMAP-Rule:MF_00327} [K02921]
rpl39e (MWSIV6_0159): 50S ribosomal protein L39e [K02924]
rpl40e (MWSIV6_0918): 50S ribosomal protein L40e {ECO:0000255|HAMAP-Rule:MF_00788} [K02927]
rpl44e (MWSIV6_1699): 50S ribosomal protein L44e {ECO:0000255|HAMAP-Rule:MF_01476} [K02929]
rplX (MWSIV6_0156): 50S ribosomal protein L18A [K02944]
MWSIV6_0293: 16S ribosomal RNA [K01977]
MWSIV6_0418: 16S ribosomal RNA [K01977]
MWSIV6_0295: 23S ribosomal RNA [K01980]
MWSIV6_0420: 23S ribosomal RNA [K01980]
MWSIV6_0421: 5S ribosomal RNA [K01985]
MWSIV6_0296: 5S ribosomal RNA [K01985]
MWSIV6_0297: 5S ribosomal RNA [K01985]
MWSIV6_0422: 5S ribosomal RNA [K01985]

This pathway is Ribosome - Methanothermobacter wolfeii.
KEGG pathway mwo03010
Class: Genetic Information Processing > Translation
